Organism: Physcomitrium patens
Source: MapMan bin assignment (MapMan store resource 542)

Genes assigned to this bin (2):
- pp3c1_29660v3.1
- pp3c2_17710v3.1

MapMan bin: Vesicle trafficking > anterograde trafficking > Coat protein II (COPII) coatomer machinery > coat protein complex > scaffolding component Sec31
Identifier: 22.1.1.1.2
Parent bin: Vesicle trafficking > anterograde trafficking > Coat protein II (COPII) coatomer machinery > coat protein complex
